Nucleotide metabolism > deoxynucleotides > salvage pathway
Brassica rapa, MapMan bin assignment (PLAZA 5.0)

Identifier: 6.3.2
Parent bin: Nucleotide metabolism > deoxynucleotides
Child terms with annotated genes: Nucleotide metabolism > deoxynucleotides > salvage pathway > thymidine kinase (TK1) (4); Nucleotide metabolism > deoxynucleotides > salvage pathway > multisubstrate deoxyribonucleoside kinase (TK2) (3); Nucleotide metabolism > deoxynucleotides > salvage pathway > thymidylate kinase (1); Nucleotide metabolism > deoxynucleotides > salvage pathway > nucleoside diphosphate kinase (7)

Nucleotide metabolism > deoxynucleotides > salvage pathway > thymidine kinase (TK1) (4):
BraA01t04361Z BraA03t12720Z BraA03t13770Z BraA05t22775Z

Nucleotide metabolism > deoxynucleotides > salvage pathway > multisubstrate deoxyribonucleoside kinase (TK2) (3):
- BraA02t06810Z
- BraA02t08014Z
- BraA07t31387Z

Nucleotide metabolism > deoxynucleotides > salvage pathway > thymidylate kinase (1):
- BraA10t43747Z

Nucleotide metabolism > deoxynucleotides > salvage pathway > nucleoside diphosphate kinase (7):
- BraA01t01459Z
- BraA02t07646Z
- BraA06t25950Z
- BraA08t32098Z
- BraA09t36472Z
- BraA09t37744Z
- BraA09t38387Z
